Cell cycle organisation > cytokinesis > cell-plate formation > SNARE cell-plate vesicle fusion complex > Qb-SNARE component NPSN11
Sequoiadendron giganteum, MapMan bin assignment (PLAZA 5.0)

Identifier: 13.4.2.3.2
Parent bin: Cell cycle organisation > cytokinesis > cell-plate formation > SNARE cell-plate vesicle fusion complex

Genes assigned to this bin (1):
- SEGI_05986
